Methylglyoxal Metabolism in Sulfitobacter geojensis MM 124
Subsystem of EMBL GEMs Sulfitobacter geojensis MM 124, a genome-scale metabolic model of Sulfitobacter geojensis MM 124. It holds 5 reactions and 5 genes.
The model file names no subsystems; reactions are grouped by the subsystem or pathway that their identifiers have in BiGG, VMH, KEGG or MetaCyc, so a group may be only a fragment of its pathway.

1. Lacaldehyde reductase (R-propane-1,2-diol forming), EC 1.1.1.77
   H+ + D-Lactaldehyde + NADH ⇌ (R)-Propane-1,2-diol + NAD+  (cytosol)

2. Methylglyoxal synthase, EC 4.2.3.3
   Dihydroxyacetone phosphate → Methylglyoxal + Phosphate  (cytosol)
   Genes: Z947_RS0108360 (can also be spontaneous)

3. Aldose reductase (methylglyoxal), EC 1.1.1.-
   H+ + Methylglyoxal + NADPH → Acetol + NADP+  (cytosol)
   Genes: Z947_RS0108195

4. Lactoylglutathione lyase, EC 4.4.1.5
   Reduced glutathione + Methylglyoxal → (R)-S-Lactoylglutathione  (cytosol)
   Genes: Z947_RS0116110 or Z947_RS0119655

5. Hydroxyacylglutathione hydrolase, EC 3.1.2.6
   H2O + (R)-S-Lactoylglutathione → Reduced glutathione + H+ + D-Lactate  (cytosol)
   Genes: WP_081781144.1